MapMan bin: Photosynthesis > photophosphorylation > cytochrome b6/f complex > Rieske iron-sulfur component PetC
Species: Zostera marina
Database: MapMan bin assignment (PLAZA 5.0)
Identifier: 1.1.2.3
Parent bin: Photosynthesis > photophosphorylation > cytochrome b6/f complex

Genes assigned to this bin (1):
- Zosma03g24870
